Gut microbiome atlas model msp_0861: Chloroalkane and chloroalkene degradation
Organism: unclassified Oscillibacter (metagenomic species pangenome msp_0861)
5 reactions.
The model file names no subsystems; reactions are grouped by the subsystem or pathway that their identifiers have in BiGG, VMH, KEGG or MetaCyc, so a group may be only a fragment of its pathway.

1. Chloroacetaldehyde:NAD+ oxidoreductase (rxn03598), EC 1.2.1.3
   H2O + NAD + 2-Chloroethanal → NADH + 2 H+ + Chloroacetic acid  (cytosol)

2. trans-3-Chloro-2-propene-1-ol:NAD+ oxidoreductase (rxn14054), EC 1.1.1.1
   NAD + trans-3-Chloro-2-propene-1-ol ⇌ NADH + H+ + 3-Chloroallyl aldehyde  (cytosol)

3. rxn03552, EC 1.2.1.3
   H2O + 3-Chloroallyl aldehyde → 3 H+ + trans-3-Chloroacrylic acid  (cytosol)

4. cis-3-Chloro-2-propene-1-ol:NAD+ oxidoreductase (rxn14089), EC 1.1.1.1
   NAD + cis-3-Chloro-2-propene-1-ol ⇌ NADH + H+ + cis-3-Chloroallyl aldehyde  (cytosol)

5. rxn06890, EC 1.2.1.3
   H2O + cis-3-Chloroallyl aldehyde → 3 H+ + cis-3-Chloroacrylic acid  (cytosol)